One subsystem of Chlorella Ohadii GEM (fayazsoleymani/c_ohadii_GEM), a genome-scale metabolic model of Chlorella ohadii: 4 reactions and 5 genes.
The model file names no subsystems; reactions are grouped by the subsystem or pathway that their identifiers have in BiGG, VMH, KEGG or MetaCyc, so a group may be only a fragment of its pathway.

- oxygen [cytoplasm] + H2O [cytoplasm] + H+ [cytoplasm] + L-phenylalanine [cytoplasm] + 7.19448e-05 prot_KAI7845312.1 [0] -> ammonium [cytoplasm] + CO2 [cytoplasm] + hydrogen peroxide [cytoplasm] + phenylacetaldehyde [cytoplasm]. PLP-dependent decarboxylase;phenylacetaldehyde synthase (EC 4.1.1.109), encoded by KAI7846406.1.
- H+ [cytoplasm] + L-phenylalanine [cytoplasm] + 5.80491e-05 prot_KAI7845701.1 [0] -> CO2 [cytoplasm] + 2-phenylethylamine [cytoplasm]. phenylalanine decarboxylase;aromatic amino acid decarboxylase;L-phenylalanine decarboxylase (EC 4.1.1.28, 4.1.1.53), encoded by KAI7846108.1.
- oxygen [cytoplasm] + 2-phenylethylamine [cytoplasm] + H2O [cytoplasm] + 2.83411e-05 prot_KAI7843850.1 [0] -> ammonium [cytoplasm] + hydrogen peroxide [cytoplasm] + phenylacetaldehyde [cytoplasm]. phenylethylamine oxidase;monoamine oxidase, encoded by KAI7844182.1.
- H+ [endoplasmicReticulum] + NADPH [endoplasmicReticulum] + phenylacetaldehyde [endoplasmicReticulum] -> pmet_RXN-13536 [0]. phenylacetaldehyde reductase_endoplasmicReticulum, encoded by KAI7838215.1 or KAI7843560.1.

Genes: KAI7844182.1, KAI7846406.1, KAI7846108.1, KAI7838215.1, KAI7843560.1

Subsystem: phenylethanol biosynthesis